Organism: Physcomitrium patens
Source: MapMan bin assignment (MapMan store resource 542)

Endoplasmic reticulum (18):
pp3c11_1890v3.1, pp3c12_19580v3.1, pp3c15_5480v3.1, pp3c16_14150v3.1, pp3c16_23880v3.1, pp3c18_14580v3.1, pp3c22_11700v3.1, pp3c23_1210v3.1, pp3c3_31600v3.1, pp3c4_12030v3.1, pp3c4_15240v3.1, pp3c4_19910v3.1, pp3c5_8550v3.1, pp3c6_1480v3.1, pp3c6_3120v3.1, pp3c7_18110v3.1, pp3c7_24350v3.1, pp3c8_20170v3.1

Chloroplast (6):
pp3c1_24560v3.1 pp3c1_42880v3.1 pp3c22_16100v3.1 pp3c2_400v3.1 pp3c3_30980v3.1 pp3s104_40v3.1

Mitochondrion (3):
pp3c11_17450v3.1, pp3c19_18310v3.1, pp3c2_36820v3.1

Apoplast (4):
pp3c20_23660v3.1, pp3c1_7010v3.1, pp3c21_14060v3.1, pp3c19_11370v3.1

MapMan bin: Protein modification > cysteine disulfide formation
Identifier: 18.12
Parent bin: Protein modification
Child terms with annotated genes: Protein modification > cysteine disulfide formation > endoplasmic reticulum (18); Protein modification > cysteine disulfide formation > chloroplast (6); Protein modification > cysteine disulfide formation > mitochondrion (3); Protein modification > cysteine disulfide formation > apoplast (4)
